One subsystem of Path2Models BMID000000141971, a genome-scale metabolic model of Clostridium ljungdahlii (strain ATCC 55383 / DSM 13528 / PETC): 1 reaction and 1 gene.
The model assigns no subsystems; reactions are grouped by the KEGG pathway of their KEGG reaction, so a group may be only a fragment of its pathway. Arrows are two-way because the pipeline did not curate directions.

1. Acetyl-CoA:acetyl-CoA C-acetyltransferase, EC 2.3.1.16, 2.3.1.9
   CoA + acetoacetyl-CoA(4-) <=> 2 acetyl-CoA(4-)  (intracellular)
   Genes: CLJU_c23630

Subsystem: Synthesis and degradation of ketone bodies